Purine salvage in Thermanaerosceptrum fracticalcis DRI-13

Genome GCF_000746025.2 (Clostridia); 3 of 5 orthologous groups present.

- XapA, Purine nucleoside phosphorylase (COG0005; EC 2.4.2.1): BR63_RS06225 (WP_034422882.1, 263 aa), BR63_RS14175 (WP_034421302.1, 279 aa)
- Apt, Adenine/guanine phosphoribosyltransferases (COG0503; EC 2.4.2.7): BR63_RS02600 (WP_034421743.1, 170 aa), BR63_RS13275 (WP_034422606.1, 189 aa), BR63_RS14385 (WP_034421255.1, 269 aa)
- HptA, Hypoxanthine-guanine phosphoribosyltransferase (COG0634; EC 2.4.2.8): BR63_RS09570 (WP_034422110.1, 179 aa)
Not found in this genome: DeoD (COG0813), Hpt1 (COG2236)
